# RNA processing > organelle machinery > RNA modification > C-to-U RNA editing > PPR-type RNA editing factor activities > RNA editing factor (DOT4)

Organism: Schrenkiella parvula
Source: MapMan bin assignment (PLAZA 5.0)

Genes assigned to this bin (1):
- Sp7g17450

Identifier: 16.11.3.3.4.59
Parent bin: RNA processing > organelle machinery > RNA modification > C-to-U RNA editing > PPR-type RNA editing factor activities
